EMBL GEMs Mycobacterium hassiacum DSM 44199: Oxidative Phosphorylation
Organism: Mycobacterium hassiacum DSM 44199
19 reactions and 36 genes.
The model file names no subsystems; reactions are grouped by the subsystem or pathway that their identifiers have in BiGG, VMH, KEGG or MetaCyc, so a group may be only a fragment of its pathway.

1. Cytochrome oxidase bd (ubiquinol-8: 2 protons)
   2 H+ [cytosol] + 0.5 O2 [cytosol] + Ubiquinol-8 [cytosol] => H2O [cytosol] + Ubiquinone-8 [cytosol] + 2 H+ [extracellular space]
   Genes: WP_005627557.1 and WP_005627558.1 and WP_005627559.1 and WP_018353732.1

2. Formate dehydrogenase (quinone-8: 2 protons), EC 1.2.2.1
   Formate [cytosol] + 3 H+ [cytosol] + Ubiquinone-8 [cytosol] => CO2 [cytosol] + Ubiquinol-8 [cytosol] + 2 H+ [extracellular space]
   Genes: WP_005630731.1

3. Glucose dehydrogenase (ubiquinone-8 as acceptor) (periplasm)
   Ubiquinone-8 [cytosol] + D-Glucose [periplasm] + H2O [periplasm] => Ubiquinol-8 [cytosol] + D-Gluconate [periplasm] + H+ [periplasm]
   Genes: WP_085977484.1

4. L-Lactate dehydrogenase (ubiquinone), EC 1.1.2.3
   L-Lactate + Ubiquinone-8 => Pyruvate + Ubiquinol-8  (cytosol)
   Genes: WP_005625387.1 or WP_005626575.1 or (WP_005629793.1 and WP_005629802.1 and WP_005629804.1)

5. Pyruvate oxidase
   H2O + Pyruvate + Ubiquinone-8 => Acetate + CO2 + Ubiquinol-8  (cytosol)
   Genes: WP_005624762.1

6. L-Lactate dehydrogenase (menaquinone), EC 1.1.2.3
   L-Lactate + Menaquinone 8 => Menaquinol 8 + Pyruvate  (cytosol)
   Genes: WP_005625387.1 or WP_005626575.1 or (WP_005629793.1 and WP_005629802.1 and WP_005629804.1)

7. NADH dehydrogenase (menaquinone-8 & 0 protons)
   H+ + Menaquinone 8 + Nicotinamide adenine dinucleotide - reduced => Menaquinol 8 + Nicotinamide adenine dinucleotide  (cytosol)
   Genes: WP_005627733.1 or WP_005629626.1 or WP_036447649.1

8. NADH dehydrogenase (ubiquinone-8 )
   H+ + Nicotinamide adenine dinucleotide - reduced + Ubiquinone-8 => Nicotinamide adenine dinucleotide + Ubiquinol-8  (cytosol)
   Genes: WP_005627733.1 or WP_005629626.1

9. NADH dehydrogenase (demethylmenaquinone-8 & 0 protons)
   2-Demethylmenaquinone 8 + H+ + Nicotinamide adenine dinucleotide - reduced => 2-Demethylmenaquinol 8 + Nicotinamide adenine dinucleotide  (cytosol)
   Genes: WP_005627733.1 or WP_005629626.1

10. NADPH Quinone Reductase (Ubiquinone-8)
   H+ + Nicotinamide adenine dinucleotide phosphate - reduced + Ubiquinone-8 => Nicotinamide adenine dinucleotide phosphate + Ubiquinol-8  (cytosol)
   Genes: WP_005627322.1

11. NADPH Quinone Reductase (Menaquinone-8)
   H+ + Menaquinone 8 + Nicotinamide adenine dinucleotide phosphate - reduced => Menaquinol 8 + Nicotinamide adenine dinucleotide phosphate  (cytosol)
   Genes: WP_036447649.1

12. NAD transhydrogenase, EC 1.6.1.3
   Nicotinamide adenine dinucleotide + Nicotinamide adenine dinucleotide phosphate - reduced => Nicotinamide adenine dinucleotide - reduced + Nicotinamide adenine dinucleotide phosphate  (cytosol)
   Genes: WP_005623337.1 and WP_005623339.1 and WP_026213500.1

13. Nitrite Reductase (NADH), EC 1.7.1.4
   5 H+ + 3 Nicotinamide adenine dinucleotide - reduced + Nitrite => 2 H2O + 3 Nicotinamide adenine dinucleotide + Ammonium  (cytosol)
   Genes: WP_005627444.1 and WP_005627445.1 and WP_005628567.1

14. QRr
   H+ + Nicotinamide adenine dinucleotide phosphate - reduced + Ubiquinone => Nicotinamide adenine dinucleotide phosphate + Ubiquinol  (cytosol)
   Genes: WP_026213450.1

15. Thioredoxin reductase (NADPH), EC 1.8.1.9
   H+ + Nicotinamide adenine dinucleotide phosphate - reduced + Oxidized thioredoxin => Nicotinamide adenine dinucleotide phosphate + Reduced thioredoxin  (cytosol)
   Genes: WP_005623070.1 or WP_005624407.1 or WP_005624529.1 or WP_005627366.1

16. Crotonobetainyl-CoA: carnitine CoA transferase, EC 2.8.3.21
   L-Carnitine + Crotonobetainyl-CoA <=> L-Carnitinyl-CoA + Crotonobetaine  (cytosol)
   Genes: WP_018353839.1

17. Carnityl-CoA dehydratse, EC 4.2.1.149
   L-Carnitinyl-CoA <=> Crotonobetainyl-CoA + H2O  (cytosol)
   Genes: WP_005629390.1

18. CYO1a
   2 H+ [cytosol] + 2 Ferricytochrome c [cytosol] + Ubiquinol [cytosol] => 2 H+ [extracellular space] + 2 Ferrocytochrome c C42H53FeN8O6S2 [cytosol] + Ubiquinone [cytosol]
   Genes: WP_005628255.1 and WP_005628257.1 and WP_026213284.1

19. CYO1b
   0.5 O2 + 2 Ferrocytochrome c C42H53FeN8O6S2 => H2O + 2 Ferricytochrome c  (cytosol)
   Genes: WP_005624879.1 and WP_005627319.1 and WP_005628265.1 and WP_026213285.1

Genes: WP_018353839.1, WP_005629390.1, WP_005628255.1, WP_005628257.1, WP_026213284.1, WP_005624879.1, WP_005627319.1, WP_005628265.1, WP_026213285.1, WP_005627557.1, WP_005627558.1, WP_005627559.1, WP_018353732.1, WP_005630731.1, WP_085977484.1, WP_005625387.1, WP_005626575.1, WP_005629793.1, WP_005629802.1, WP_005629804.1, WP_005627733.1, WP_005629626.1, WP_036447649.1, WP_005627322.1, WP_005623337.1, WP_005623339.1, WP_026213500.1, WP_005627444.1, WP_005627445.1, WP_005628567.1, WP_005624762.1, WP_026213450.1, WP_005623070.1, WP_005624407.1, WP_005624529.1, WP_005627366.1